L-homocysteine biosynthesis in Flavobacterium degerlachei

Class: Amino-acid biosynthesis. Proteins placed by automatic annotation (unreviewed entries).

Sub-pathway: L-homocysteine from S-adenosyl-L-homocysteine
Step 1 of 1: adenosylhomocysteinase (EC 3.13.2.1). Genes: ahcY (SAMN05444338_11948, A0A1H3G0W7)
  S-adenosyl-L-homocysteine + H2O = L-homocysteine + adenosine [RHEA:21708]
